CTP biosynthesis via salvage pathway in Providencia stuartii

Class: Pyrimidine metabolism. Proteins placed by automatic annotation (unreviewed entries).

Sub-pathway: CTP from cytidine
Step 1 of 3: uridine/cytidine kinase (EC 2.7.1.48). Genes: udk (A3Q29_01280, A0A1S1HVD0)
  cytidine + ATP = CMP + ADP + H(+) [RHEA:24674]
  uridine + ATP = UMP + ADP + H(+) [RHEA:16825]
